MapMan bin: Cytoskeleton organisation > actin and tubulin folding > CCT chaperonin folding complex > subunit eta (CCT7)
Species: Dioscorea dumetorum
Database: MapMan bin assignment (PLAZA 5.0)
Identifier: 20.3.1.7
Parent bin: Cytoskeleton organisation > actin and tubulin folding > CCT chaperonin folding complex

Genes assigned to this bin (1):
- DDU550G0949
